Organism: Zea mays Ki11
Source: MaizeGDB_E2P2_Ki11 E2P2 pathway table (computationally predicted pathway/genome database)

Reaction steps:
1. formate + NAD+ => CO2 + NADH (EC 1.17.1.9)
   enzyme: formate dehydrogenase, encoded by Zm00030ab385150, Zm00030ab410350

Genes (2): Zm00030ab385150, Zm00030ab410350

The pathway described above is: formate oxidation to CO2

Identifier: PWY-1881
Pathway class: C1 Compound Utilization and Assimilation; Chemoautotrophic Energy Metabolism
Evidence in the reference record: computational
